Siroheme biosynthesis in candidate division MSBL1 archaeon SCGC-AAA261C02

Class: Porphyrin-containing compound metabolism. Proteins placed by automatic annotation (unreviewed entries).

Sub-pathway: sirohydrochlorin from precorrin-2
Step 1 of 1: precorrin-2 dehydrogenase (EC 1.3.1.76). Genes: AKJ42_01625 (A0A133V119)
  precorrin-2 + NAD(+) = sirohydrochlorin + NADH + 2 H(+) [RHEA:15613]
